# Virion - Adenovirus - Pteropus vampyrus (large flying fox)
KEGG pathway pvp03267
Organism: Pteropus vampyrus (large flying fox) (Eukaryotes > Animals > Mammals > Chiroptera)
The steps and any description are KEGG's general ones. This genome's genes are matched to them by orthology.
Class: Genetic Information Processing > Information processing in viruses

Genes:
- CD86 (105288864): T-lymphocyte activation antigen CD86 [K05413]
- CXADR (105290820): coxsackievirus and adenovirus receptor isoform X1 [K06788]
- 105300309: membrane cofactor protein-like [K04007]
- CD80 (105302220): T-lymphocyte activation antigen CD80 [K05412]
- 105309267: membrane cofactor protein-like [K04007]
- 105309749: membrane cofactor protein-like isoform X1 [K04007]
- 105309956: membrane cofactor protein-like [K04007]
- 111733966: membrane cofactor protein-like [K04007]
